Activation of pre-replication complex

Organism: Oryza meridionalis
Source: Plant Reactome R-OME-9645850

Inferred computationally, by protein orthology, from the curated rice pathway; names of forms and residue numbers follow that pathway's proteins.

Part of: G1/S transition

Steps in order:

Step 1: Association of TOPBP1 with CDC45
Equation: OMERI12G00570 + OMERI03G13170 -> TOPBP1:CDC45
Location: nucleoplasm
Where:
  TOPBP1:CDC45 = complex of OMERI12G00570, OMERI03G13170
Leads to: step 2

Step 2: Recruitment of CDC45
Equation: MCM10:active pre-RC + TOPBP1:CDC45 [nucleoplasm] -> MCM10:active pre-RC:CDC45:TOPBP1 [nucleoplasm]
Where:
  MCM10:active pre-RC = complex of MCM2-7, origin of replication, OMERI09G13540, ORC1-6
  MCM2-7 = complex of OMERI11G11390, OMERI05G17680, OMERI01G17610, OMERI02G33940, Ghost homologue of MCM6, MCM7
  ORC1-6 = complex of OMERI06G06700, OMERI07G13140, OMERI10G06480, OMERI01G24390, OMERI03G31960, OMERI07G19430
  MCM10:active pre-RC:CDC45:TOPBP1 = complex of TOPBP1:CDC45, MCM10:active pre-RC
Leads to: step 3

Step 3: Association of RPA proteins with Pre-RC at origin
Equation: MCM10:active pre-RC:CDC45:TOPBP1 + RPA-B + RPA-C -> MCM10:active pre-RC:CDC45:TOPBP1:RPA-BC
Location: nucleoplasm
Where:
  RPA-B = complex of OMERI03G08000, OMERI02G36010, OMERI01G09660
  RPA-C = complex of OMERI01G09660, Ghost homologue of RPA1C, OMERI06G25900
  MCM10:active pre-RC:CDC45:TOPBP1:RPA-BC = complex of MCM10:active pre-RC:CDC45:TOPBP1, RPA-B, RPA-C
Leads to: step 5, step 4

Step 4: Binding of DNA polymerase epsilon at origin
Equation: origin of replication + POLE -> POLE:origin complex
Location: nucleoplasm
Positive regulators: MCM10:active pre-RC:CDC45:TOPBP1:RPA-BC
Where:
  POLE = complex of Ghost homologue of POLE1, OMERI05G04210
  POLE:origin complex = complex of POLE, origin of replication
Leads to: step 5

Step 5: Binding of DNA polymerase alpha:primase at origin
Equation: DNA polymerase alpha:primase + POLE:origin complex -> DNA polymerase alpha:primase:POLE:origin complex
Location: nucleoplasm
Where:
  DNA polymerase alpha:primase = complex of OMERI01G35490, OMERI12G04810, OMERI07G09300, Ghost homologue of POLA4
  DNA polymerase alpha:primase:POLE:origin complex = complex of OMERI01G35490, OMERI12G04810, OMERI07G09300, Ghost homologue of POLA4, 2 Ghost homologue of POLE1, Ghost homologue of POLE2, OMERI05G04210, origin of replication
Leads on, in another pathway, to: Synthesis of 6-10 nucelotide RNA primer at origin (in DNA replication Initiation)

Step 6: Displacement of CDC6 from pre-replication complex
Equation: Pre-RC -> Origin:ORC:MCM2-7 + OMERI01G34710
Location: nucleoplasm
Where:
  Pre-RC = complex of 2 MCM2-7, ORC1-6, OMERI01G34710
  Origin:ORC:MCM2-7 = complex of 2 MCM2-7, Origin of replication:ORC1-6
  Origin of replication:ORC1-6 = complex of ORC1-6, origin of replication
Follows, from another pathway: Loading of MCM2-7 (in Assembly of pre-replication complex)
Leads to: step 7

Step 7: Association of MCM10 with pre-replication complex
Equation: Origin:ORC:MCM2-7 [nucleoplasm] + OMERI09G13540 [nucleoplasm] -> MCM10:active pre-RC

Genes (23): MCM7, OMERI01G09660, OMERI01G17610, OMERI01G24390, OMERI01G34710, OMERI01G35490, OMERI02G33940, OMERI02G36010, OMERI03G08000, OMERI03G13170, OMERI03G31960, OMERI05G04210, OMERI05G17680, OMERI06G06700, OMERI06G25900, OMERI07G09300, OMERI07G13140, OMERI07G19430, OMERI09G13540, OMERI10G06480, OMERI11G11390, OMERI12G00570, OMERI12G04810